Biotin biosynthesis in Tepidimonas taiwanensis LMG 22826

Genome GCF_020162115.1 (Betaproteobacteria); 4 of 8 orthologous groups present.

- UbiE, Ubiquinone/menaquinone biosynthesis C-methylase UbiE/MenG (COG2226): LCC91_RS00585 (WP_058616090.1, 195 aa), LCC91_RS01070 (WP_043699737.1, 243 aa), LCC91_RS03790 (WP_224441061.1, 271 aa), LCC91_RS08855 (WP_082007448.1, 252 aa), LCC91_RS12305 (WP_143898502.1, 284 aa)
- BioA, Adenosylmethionine-8-amino-7-oxononanoate aminotransferase (COG0161; EC 2.6.1.62): LCC91_RS00580 (WP_224441052.1, 439 aa), LCC91_RS12190 (WP_043699335.1, 475 aa)
  (8S)-8-amino-7-oxononanoate + S-adenosyl-L-methionine = S-adenosyl-4-methylsulfanyl-2-oxobutanoate + (7R,8S)-7,8-diammoniononanoate
- BioB, Biotin synthase (COG0502; EC 2.8.1.6): LCC91_RS06130 (WP_143897396.1, 339 aa)
  (4R,5S)-dethiobiotin + (sulfur carrier)-SH + 2 reduced [2Fe-2S]-[ferredoxin] + 2 S-adenosyl-L-methionine = (sulfur carrier)-H + biotin + 2 5'-deoxyadenosine + 2 L-methionine + 2 oxidized [2Fe-2S]-[ferredoxin]
- BirA2, Biotin-protein ligase (COG0340; EC 6.3.4.15): LCC91_RS13750 (WP_082007581.1, 278 aa)
  biotin + L-lysyl-[protein] + ATP = N(6)-biotinyl-L-lysyl-[protein] + AMP + diphosphate + H(+)
Not found in this genome: CypX (COG2124), BioW (COG1424), BioF (COG0156), BioD (COG0132)
